EMBL GEMs Lactobacillus similis DSM 23365 JCM 2765: Glycolysis / Gluconeogenesis
Organism: Lactobacillus similis DSM 23365 JCM 2765
15 reactions and 18 genes.
The model file names no subsystems; reactions are grouped by the subsystem or pathway that their identifiers have in BiGG, VMH, KEGG or MetaCyc, so a group may be only a fragment of its pathway.

- Ethanol + NADP+ <=> Acetaldehyde + H+ + NADPH in the cytosol. Alcohol dehydrogenase (ethanol, NADP) (EC 1.1.1.1, 1.1.1.184, 1.1.1.2), encoded by WP_054736647.1.
- D-Glycerate 2-phosphate <=> H2O + Phosphoenolpyruvate in the cytosol. Enolase (EC 4.2.1.11), encoded by WP_054737137.1.
- ADP + H+ + Phosphoenolpyruvate => ATP + Pyruvate in the cytosol. Pyruvate kinase (EC 2.7.1.40), encoded by WP_054733068.1.
- L-Lactate + NAD+ <=> H+ + NADH + Pyruvate in the cytosol. L-lactate dehydrogenase (EC 1.1.1.27), encoded by WP_054733369.1 or WP_054735274.1 or WP_054737089.1.
- Beta D glucose 6 phosphate <=> D-Fructose 6-phosphate in the cytosol. Glucose 6 phosphate isomerase (EC 5.3.1.9), no gene assigned.
- D-Fructose 6-phosphate <=> Dihydroxyacetone + Glyceraldehyde 3-phosphate in the cytosol. Fructose 6-phosphate aldolase (EC 4.1.2), encoded by WP_054732643.1.
- Glyceraldehyde 3-phosphate + NAD+ + Phosphate <=> 3-Phospho-D-glyceroyl phosphate + H+ + NADH in the cytosol. Glyceraldehyde-3-phosphate dehydrogenase (EC 1.2.1.59), encoded by WP_054737136.1.
- 3-Phospho-D-glycerate + ATP <=> 3-Phospho-D-glyceroyl phosphate + ADP in the cytosol. Phosphoglycerate kinase (EC 2.7.2.3), no gene assigned.
- Dihydroxyacetone phosphate <=> Glyceraldehyde 3-phosphate in the cytosol. Triose-phosphate isomerase (EC 5.3.1.1), no gene assigned.
- D-Glycerate 2-phosphate <=> 3-Phospho-D-glycerate in the cytosol. Phosphoglycerate mutase (EC 5.4.2.12), encoded by WP_054733809.1 or WP_054733846.1 or WP_054734804.1 or WP_054736706.1 or WP_054736910.1 or WP_054737532.1.
- D-Glucose 6-phosphate + H2O => D-Glucose + Phosphate in the cytosol. Glucose-6-phosphate phosphatase (EC 3.1.3.9), encoded by WP_054733733.1.
- ATP + D-Glucose => ADP + D-Glucose 6-phosphate + H+ in the cytosol. Hexokinase (D-glucose:ATP) (EC 2.7.1.2), encoded by WP_054735987.1 or WP_054736905.1.
- Glycogen + Phosphate => D-Glucose 1-phosphate in the cytosol. Glycogen phosphorylase, no gene assigned.
- ATP + D-Glucose 1-phosphate + H+ => ADPglucose + Diphosphate in the cytosol. Glucose-1-phosphate adenylyltransferase (EC 2.7.7.27), encoded by WP_054736312.1.
- ADPglucose => ADP + Glycogen + H+ in the cytosol. Glycogen synthase (ADPGlc) (EC 2.4.1.21), no gene assigned.

Genes: WP_054736647.1, WP_054737137.1, WP_054732643.1, WP_054733733.1, WP_054737136.1, WP_054736312.1, WP_054735987.1, WP_054736905.1, WP_054733369.1, WP_054735274.1, WP_054737089.1, WP_054733809.1, WP_054733846.1, WP_054734804.1, WP_054736706.1, WP_054736910.1, WP_054737532.1, WP_054733068.1